Glutathione biosynthesis in Aquabacterium commune

Class: Sulfur metabolism. Proteins placed by automatic annotation (unreviewed entries).

Sub-pathway: glutathione from L-cysteine and L-glutamate
Step 1 of 2: glutamate--cysteine ligase (EC 6.3.2.2). Genes: gshA (EV672_102258, A0A4V3CWD2)
  L-cysteine + L-glutamate + ATP = gamma-L-glutamyl-L-cysteine + ADP + phosphate + H(+) [RHEA:13285]
Step 2 of 2: glutathione synthase (EC 6.3.2.3). Genes: gshB (EV672_101585, A0A4R6RR94)
  gamma-L-glutamyl-L-cysteine + glycine + ATP = glutathione + ADP + phosphate + H(+) [RHEA:13557]
